# Mismatch repair - Methylocystis echinoides
KEGG pathway meci03430
Organism: Methylocystis echinoides (Prokaryotes > Bacteria > Alphaproteobacteria > Methylocystis)
Genes are placed on KEGG's reference pathway by orthology. The organism may not use every step.
Only part of this genome's gene assignments is listed here.
Class: Genetic Information Processing > Replication and repair

[Genes]
* ligA (RVU70_04935): DNA ligase (NAD+) [K01972; EC 6.5.1.2]
* dnaE (RVU70_16910): DNA polymerase III subunit alpha [K02337; EC 2.7.7.7]
* dnaN (RVU70_08260): DNA polymerase III subunit beta [K02338; EC 2.7.7.7]
* holA (RVU70_12605): DNA polymerase III subunit delta [K02340; EC 2.7.7.7]
* dnaQ (RVU70_07380): DNA polymerase III subunit epsilon [K02342; EC 2.7.7.7]
* mutS (RVU70_07620): DNA mismatch repair protein MutS [K03555]
* mutL (RVU70_05395): DNA mismatch repair protein MutL [K03572]
* xseA (RVU70_18345): exodeoxyribonuclease VII large subunit [K03601; EC 3.1.11.6]
* recJ (RVU70_16400): single-stranded-DNA-specific exonuclease [K07462; EC 3.1.-.-]
